# F511_01309 targets

Organism: Dorcoceras hygrometricum
Source: PlantRegMap
Method: promoter motif matches that lie in conserved elements or pass the FunTFBS conservation filter

Targets with a functional binding site (FunTFBS) (136):
F511_00263, F511_01418, F511_01535, F511_01943, F511_02317, F511_02450, F511_03055, F511_03248, F511_03358, F511_03755, F511_04012, F511_04042, F511_04092, F511_04120, F511_05191, F511_05233, F511_05832, F511_05967, F511_06094, F511_06141, F511_06336, F511_06351, F511_06655, F511_06673, F511_07075,
F511_07649, F511_08169, F511_08321, F511_08594, F511_08792, F511_09302, F511_09580, F511_10013, F511_10027, F511_10131, F511_10239, F511_10305, F511_10600, F511_10691, F511_10831, F511_11030, F511_11080, F511_11165, F511_11714, F511_11945, F511_11992, F511_12858, F511_13072, F511_13318, F511_13419,
F511_13729, F511_13871, F511_14217, F511_14365, F511_14382, F511_14419, F511_14649, F511_15470, F511_16286, F511_16475, F511_16843, F511_17194, F511_17423, F511_17864, F511_17865, F511_18250, F511_18363, F511_18903, F511_18969, F511_19438, F511_19553, F511_19600, F511_19653, F511_19984, F511_20114,
F511_20279, F511_20730, F511_20841, F511_21092, F511_21567, F511_21661, F511_21885, F511_22272, F511_22451, F511_22597, F511_22801, F511_22977, F511_23038, F511_23063, F511_24121, F511_24278, F511_24824, F511_24989, F511_25029, F511_25758, F511_26411, F511_26597, F511_26987, F511_27374, F511_27434,
F511_28832, F511_29078, F511_29399, F511_29453, F511_29611, F511_30092, F511_30116, F511_30160, F511_31164, F511_31268, F511_31947, F511_32321, F511_32877, F511_32997, F511_33494, F511_33985, F511_34854, F511_35726, F511_35768, F511_35788, F511_36143, F511_36436, F511_37158, F511_37420, F511_37814,
F511_38450, F511_38591, F511_38748, F511_39199, F511_39322, F511_39924, F511_40418, F511_41592, F511_41827, F511_42440, F511_42445

Targets with a motif in a conserved element (1017):
F511_06876, F511_03194, F511_38730, F511_23425, F511_23385, F511_12233, F511_02222, F511_14211, F511_42584, F511_01732, F511_02772, F511_30732, F511_34323, F511_37656, F511_31062, F511_34066, F511_00032, F511_02665, F511_32419, F511_38587, F511_00714, F511_09233, F511_10452, F511_38496, F511_20555,
F511_04360, F511_21600, F511_13686, F511_07071, F511_17117, F511_03395, F511_36669, F511_12159, F511_25336, F511_29160, F511_36673, F511_02743, F511_09593, F511_26032, F511_22381, F511_12254, F511_41847, F511_22048, F511_40814, F511_15681, F511_12987, F511_04809, F511_14459, F511_28322, F511_35011,
F511_23983, F511_06462, F511_04661, F511_09329, F511_03754, F511_09330, F511_35610, F511_36317, F511_07775, F511_10960, F511_23541, F511_36264, F511_13704, F511_35845, F511_34719, F511_39417, F511_15392, F511_10329, F511_42780, F511_07449, F511_25449, F511_25873, F511_01060, F511_05169, F511_30736,
F511_20405, F511_22853, F511_25598, F511_01648, F511_28250, F511_05938, F511_29610, F511_28888, F511_27156, F511_23686, F511_01684, F511_34443, F511_23899, F511_15239, F511_34706, F511_17706, F511_23591, F511_27779, F511_21565, F511_26447, F511_03121, F511_08210, F511_34571, F511_06623, F511_23689,
F511_25843, F511_07242, F511_13667, F511_35725, F511_36599, F511_17745, F511_01975, F511_18989, F511_09764, F511_11242, F511_13217, F511_01944, F511_31661, F511_05773, F511_27364, F511_30930, F511_15045, F511_08413, F511_41736, F511_33585, F511_12998, F511_35044, F511_40577, F511_14044, F511_12954,
F511_30443, F511_11685, F511_11631, F511_03622, F511_27127, F511_16524, F511_21589, F511_06897, F511_37482, F511_06115, F511_18740, F511_21579, F511_11110, F511_09089, F511_29091, F511_36342, F511_14187, F511_26223, F511_35836, F511_06790, F511_10407, F511_30146, F511_12826, F511_34942, F511_01330,
F511_23355, F511_21840, F511_03532, F511_14715, F511_03116, F511_11052, F511_17318, F511_35197, F511_18403, F511_01498, F511_32676, F511_27760, F511_08075, F511_24836, F511_28377, F511_19546, F511_31004, F511_28749, F511_32246, F511_22321, F511_38028, F511_12874, F511_07608, F511_41774, F511_31668,
F511_32067, F511_23039, F511_37636, F511_06958, F511_14372, F511_00897, F511_18918, F511_40308, F511_18869, F511_07348, F511_16124, F511_17171, F511_41086, F511_02802, F511_01929, F511_22130, F511_03660, F511_03021, F511_02529, F511_02367, F511_38688, F511_15914, F511_14451, F511_24960, F511_18879,
F511_33387, F511_21566, F511_01883, F511_28348, F511_27390, F511_30427, F511_06407, F511_13980, F511_01331, F511_39475, F511_03614, F511_06912, F511_34841, F511_34578, F511_13571, F511_41264, F511_04386, F511_10129, F511_09061, F511_26773, F511_14834, F511_30176, F511_01524, F511_11783, F511_34865,
F511_07750, F511_15197, F511_01474, F511_23249, F511_27389, F511_26098, F511_36780, F511_00222, F511_03169, F511_22724, F511_29510, F511_20621, F511_02050, F511_15616, F511_24520, F511_10017, F511_23828, F511_38992, F511_05741, F511_08147, F511_34175, F511_27947, F511_06774, F511_07638, F511_00783,
F511_10706, F511_32680, F511_32018, F511_14317, F511_07482, F511_34248, F511_17135, F511_36027, F511_13567, F511_38331, F511_13304, F511_11524, F511_25321, F511_17768, F511_30761, F511_39645, F511_24144, F511_00629, F511_10086, F511_39866, F511_30017, F511_29287, F511_30896, F511_24712, F511_08486,
F511_27113, F511_23477, F511_26177, F511_09301, F511_19772, F511_00361, F511_05046, F511_34172, F511_12814, F511_26717, F511_14804, F511_34739, F511_14806, F511_39937, F511_26645, F511_34134, F511_08634, F511_29530, F511_14170, F511_06136, F511_38492, F511_24690, F511_15645, F511_30942, F511_23844,
F511_36903, F511_05392, F511_18178, F511_37034, F511_17530, F511_23488, F511_14481, F511_26055, F511_01866, F511_29409, F511_35095, F511_38641, F511_24574, F511_04919, F511_09879, F511_39196, F511_19661, F511_05296, F511_34838, F511_07486, F511_19229, F511_33546, F511_37167, F511_28658, F511_38432,
F511_20734, F511_24182, F511_12131, F511_18148, F511_03295, F511_32864, F511_33920, F511_03644, F511_29960, F511_29766, F511_01933, F511_11859, F511_36163, F511_07231, F511_01545, F511_11461, F511_00426, F511_02499, F511_36333, F511_28889, F511_06935, F511_38274, F511_34583, F511_20564, F511_22808,
F511_20386, F511_07224, F511_08158, F511_14214, F511_31015, F511_17102, F511_17622, F511_21627, F511_05362, F511_10174, F511_13730, F511_15603, F511_11362, F511_24601, F511_10020, F511_03000, F511_17109, F511_01538, F511_22777, F511_10561, F511_25243, F511_35319, F511_32011, F511_20591, F511_18801,
F511_32230, F511_11727, F511_30791, F511_25081, F511_15582, F511_29796, F511_26610, F511_00874, F511_21106, F511_01952, F511_04205, F511_02316, F511_30726, F511_02925, F511_27357, F511_39854, F511_21691, F511_00003, F511_27757, F511_30253, F511_11429, F511_33420, F511_32972, F511_25040, F511_23018,
F511_12194, F511_36036, F511_36205, F511_03095, F511_08064, F511_40249, F511_11396, F511_42342, F511_16291, F511_22555, F511_36888, F511_04828, F511_29121, F511_03720, F511_38454, F511_00073, F511_01404, F511_17365, F511_09943, F511_32987, F511_08183, F511_06184, F511_12303, F511_41862, F511_02151,
F511_38375, F511_26588, F511_17891, F511_12894, F511_35051, F511_26441, F511_28544, F511_38561, F511_34290, F511_29752, F511_22908, F511_16902, F511_42223, F511_10964, F511_07424, F511_41500, F511_19041, F511_15915, F511_37383, F511_34142, F511_27396, F511_24820, F511_33460, F511_09039, F511_00438,
F511_23427, F511_41330, F511_17328, F511_26424, F511_33847, F511_38685, F511_39436, F511_07611, F511_21963, F511_33322, F511_32455, F511_41499, F511_30673, F511_11167, F511_12345, F511_35935, F511_40496, F511_28819, F511_21787, F511_36495, F511_37417, F511_20793, F511_13105, F511_15078, F511_20641,
F511_16357, F511_39569, F511_00033, F511_39492, F511_25900, F511_34195, F511_39987, F511_15382, F511_05229, F511_18992, F511_03658, F511_18574, F511_13496, F511_25979, F511_06743, F511_04369, F511_06424, F511_10753, F511_12393, F511_04041, F511_15112, F511_29976, F511_01304, F511_07676, F511_31743,
F511_29349, F511_24063, F511_37838, F511_40975, F511_07528, F511_30240, F511_21701, F511_31495, F511_28471, F511_22947, F511_09811, F511_23898, F511_28788, F511_40724, F511_11806, F511_29437, F511_13233, F511_07391, F511_02646, F511_13609, F511_28148, F511_42050, F511_07475, F511_06325, F511_26273,
F511_29164, F511_28041, F511_04221, F511_03744, F511_38728, F511_13077, F511_29545, F511_16910, F511_39783, F511_14225, F511_24227, F511_26997, F511_42424, F511_17621, F511_21647, F511_07740, F511_28584, F511_02063, F511_26299, F511_05489, F511_23690, F511_41631, F511_01164, F511_41360, F511_22031,
F511_18776, F511_22966, F511_34832, F511_28219, F511_34770, F511_06255, F511_21675, F511_28419, F511_16198, F511_21160, F511_41972, F511_03702, F511_00028, F511_24695, F511_35629, F511_01144, F511_31323, F511_37822, F511_17661, F511_10792, F511_07742, F511_33286, F511_31374, F511_28257, F511_05260,
F511_03239, F511_20363, F511_20353, F511_37105, F511_14281, F511_33998, F511_14323, F511_29801, F511_26725, F511_29370, F511_36889, F511_14259, F511_29068, F511_15060, F511_07215, F511_31221, F511_16687, F511_11960, F511_08679, F511_02048, F511_00974, F511_29286, F511_38210, F511_22786, F511_21587,
F511_14052, F511_40138, F511_14980, F511_14130, F511_16212, F511_31460, F511_36049, F511_08195, F511_23192, F511_03392, F511_25039, F511_02735, F511_09736, F511_01655, F511_02169, F511_39375, F511_13004, F511_02544, F511_01113, F511_22044, F511_05679, F511_19084, F511_11421, F511_29141, F511_24524,
F511_22572, F511_34344, F511_26525, F511_28168, F511_04477, F511_00810, F511_04784, F511_04380, F511_09866, F511_26557, F511_03831, F511_07254, F511_06305, F511_31655, F511_12162, F511_09684, F511_39056, F511_04398, F511_31382, F511_21542, F511_13247, F511_10496, F511_06776, F511_09140, F511_12291,
F511_26226, F511_00315, F511_15235, F511_06304, F511_34432, F511_17150, F511_19685, F511_37956, F511_13907, F511_21256, F511_41191, F511_08018, F511_06210, F511_22235, F511_38219, F511_20486, F511_18738, F511_35031, F511_25836, F511_05081, F511_32106, F511_01259, F511_03633, F511_05537, F511_17230,
F511_18377, F511_07927, F511_29398, F511_12503, F511_08333, F511_21714, F511_04825, F511_12160, F511_14431, F511_18149, F511_05744, F511_14212, F511_14555, F511_22030, F511_36357, F511_15450, F511_25976, F511_31711, F511_15839, F511_12203, F511_23258, F511_13238, F511_26930, F511_23574, F511_41874,
F511_00151, F511_15897, F511_28569, F511_00586, F511_02330, F511_10187, F511_23640, F511_28381, F511_36156, F511_05957, F511_34340, F511_29120, F511_16214, F511_31395, F511_00444, F511_31384, F511_04062, F511_34645, F511_37990, F511_15300, F511_24421, F511_01481, F511_14990, F511_38981, F511_19907,
F511_36508, F511_11297, F511_41370, F511_11413, F511_14634, F511_00215, F511_04837, F511_07743, F511_07677, F511_41324, F511_40207, F511_30982, F511_22396, F511_07411, F511_13625, F511_06698, F511_01006, F511_14735, F511_24254, F511_23213, F511_20104, F511_29462, F511_19056, F511_10653, F511_34843,
F511_37072, F511_10593, F511_26144, F511_19647, F511_20882, F511_41779, F511_15832, F511_37305, F511_12200, F511_08201, F511_03006, F511_39717, F511_25105, F511_27938, F511_17299, F511_04402, F511_18255, F511_33397, F511_34917, F511_36838, F511_01903, F511_13099, F511_31945, F511_22972, F511_23946,
F511_38425, F511_33329, F511_40720, F511_28163, F511_08762, F511_33767, F511_42747, F511_17314, F511_34692, F511_10210, F511_16721, F511_03906, F511_05340, F511_37944, F511_18211, F511_23285, F511_40983, F511_36678, F511_19034, F511_31761, F511_09905, F511_24649, F511_21571, F511_00241, F511_08612,
F511_20313, F511_02083, F511_24741, F511_34626, F511_08471, F511_27329, F511_13663, F511_24007, F511_10528, F511_11525, F511_30106, F511_06018, F511_06856, F511_14573, F511_33536, F511_31632, F511_28621, F511_02841, F511_01263, F511_36980, F511_12501, F511_16242, F511_13323, F511_39480, F511_18485,
F511_33243, F511_17718, F511_29751, F511_01258, F511_00769, F511_18076, F511_30608, F511_13189, F511_02513, F511_29410, F511_09499, F511_30158, F511_07606, F511_15347, F511_20808, F511_20831, F511_28846, F511_37470, F511_10054, F511_32199, F511_26272, F511_03567, F511_13270, F511_37459, F511_25904,
F511_40841, F511_04747, F511_21294, F511_24016, F511_39914, F511_39690, F511_20220, F511_42092, F511_37937, F511_29817, F511_25911, F511_06417, F511_40513, F511_08922, F511_26407, F511_24346, F511_17439, F511_17941, F511_14356, F511_18110, F511_21916, F511_24669, F511_11234, F511_01578, F511_12223,
F511_16436, F511_21686, F511_00264, F511_32594, F511_00385, F511_26450, F511_20185, F511_25098, F511_26325, F511_37085, F511_33222, F511_06066, F511_29699, F511_35244, F511_22696, F511_01319, F511_11862, F511_02460, F511_36666, F511_28945, F511_10065, F511_01372, F511_42830, F511_28651, F511_13044,
F511_37363, F511_32371, F511_30456, F511_42307, F511_31088, F511_04091, F511_29710, F511_23204, F511_04512, F511_23943, F511_41843, F511_11970, F511_37834, F511_25345, F511_04146, F511_24543, F511_22742, F511_20122, F511_40484, F511_39198, F511_26768, F511_00209, F511_18402, F511_40813, F511_00379,
F511_08575, F511_03798, F511_31721, F511_21638, F511_18284, F511_39759, F511_29038, F511_36582, F511_39344, F511_08926, F511_12601, F511_19748, F511_05791, F511_14282, F511_12376, F511_39551, F511_00082, F511_07465, F511_06921, F511_29191, F511_01528, F511_31906, F511_03115, F511_34384, F511_39335,
F511_23466, F511_17501, F511_10502, F511_17502, F511_35403, F511_04156, F511_33392, F511_11738, F511_13024, F511_18265, F511_03801, F511_31564, F511_15111, F511_37112, F511_02652, F511_13302, F511_34577, F511_38103, F511_28560, F511_31949, F511_06398, F511_20130, F511_31075, F511_01445, F511_13993,
F511_20707, F511_05550, F511_14527, F511_30263, F511_10342, F511_01912, F511_35291, F511_24020, F511_13082, F511_06468, F511_02449, F511_42049, F511_31540, F511_22527, F511_22282, F511_24659, F511_07178, F511_15183, F511_10031, F511_40715, F511_26990, F511_15651, F511_31746, F511_29606, F511_34072,
F511_31814, F511_22705, F511_02246, F511_32156, F511_18486, F511_02881, F511_30546, F511_20681, F511_24735, F511_19290, F511_00717, F511_21492, F511_20657, F511_03830, F511_34091, F511_17369, F511_22102
